One subsystem of Gut microbiome atlas model msp_1556, a genome-scale metabolic model of Holdemania filiformis (metagenomic species pangenome msp_1556): 3 reactions.
The model file names no subsystems; reactions are grouped by the subsystem or pathway that their identifiers have in BiGG, VMH, KEGG or MetaCyc, so a group may be only a fragment of its pathway.

1. (S)-Malate hydro-lyase, EC 4.2.1.2
   L-Malate <-> H2O + Fumarate  (cytosol)

2. Succinate:ubiquinone oxidoreductase, EC 1.3.5.1
   Succinate + Q <-> Fumarate + QH2  (cytosol)

3. 2-oxoglutarate:ferredoxin oxidoreductase (decarboxylating), EC 1.2.7.3
   CoA + 2-Oxoglutarate + 2 Oxidizedferredoxin -> CO2 + 2 H+ + Succinyl-CoA + 2 Reducedferredoxin  (cytosol)

Subsystem: Citrate cycle (TCA cycle)